# Protein homeostasis > ubiquitin-proteasome system > ubiquitin-fold protein conjugation > RUB/NEDD8 conjugation (neddylation) > RUB activating E1 heterodimer > large component ECR1

Organism: Lupinus albus
Source: MapMan bin assignment (PLAZA 5.0)

Genes assigned to this bin (2):
- Lalb_Chr18g0056171
- Lalb_Chr20g0118511

Identifier: 19.2.2.3.2.1
Parent bin: Protein homeostasis > ubiquitin-proteasome system > ubiquitin-fold protein conjugation > RUB/NEDD8 conjugation (neddylation) > RUB activating E1 heterodimer
